EMBL GEMs Nitrosomonas cryotolerans ATCC 49181: Methionine Metabolism
Organism: Nitrosomonas cryotolerans ATCC 49181
12 reactions and 14 genes.
The model file names no subsystems; reactions are grouped by the subsystem or pathway that their identifiers have in BiGG, VMH, KEGG or MetaCyc, so a group may be only a fragment of its pathway.

1. Cystathionine b-lyase (CYSTL), EC 4.4.1.8
   L-Cystathionine + H2O -> L-Homocysteine + Ammonium + Pyruvate  (cytosol)
   Genes: WP_036574263.1

2. Adenosylhomocysteinase (AHCi), EC 3.3.1.1
   S-Adenosyl-L-homocysteine + H2O <-> Adenosine + L-Homocysteine  (cytosol)
   Genes: WP_028460516.1

3. Methionine synthase (METS), EC 2.1.1.13
   5-Methyltetrahydrofolate + L-Homocysteine -> H+ + L-Methionine + 5,6,7,8-Tetrahydrofolate  (cytosol)
   Genes: WP_028460457.1 or WP_028461229.1

4. Methionine adenosyltransferase (METAT), EC 2.5.1.6
   ATP + H2O + L-Methionine -> S-Adenosyl-L-methionine + Phosphate + Diphosphate  (cytosol)
   Genes: WP_028460515.1

5. Cytosine 5 methyltransferase (CYTOM), EC 2.1.1.37
   S-Adenosyl-L-methionine + Cytosine <-> S-Adenosyl-L-homocysteine + H+ + 5-Methylcytosine  (cytosol)

6. Methionine oxidation (spontaneous) (METOX1s)
   Hydrogen peroxide + L-Methionine -> H2O + L-Methionine Sulfoxide  (cytosol)
   Genes: none (spontaneous)

7. L-methionine-S-oxide reductase (METSOXR1), EC 1.8.4.14
   L-Methionine Sulfoxide + Reduced thioredoxin -> H2O + L-Methionine + Oxidized thioredoxin  (cytosol)
   Genes: WP_028460853.1 or WP_028462496.1

8. Methionine oxidation 2 (spontaneous) (METOX2s)
   Hydrogen peroxide + L-Methionine -> H2O + L-methionine-R-sulfoxide  (cytosol)
   Genes: none (spontaneous)

9. L-methionine-R-sulfoxide reductase (METSOXR2), EC 1.8.4.14
   L-methionine-R-sulfoxide + Reduced thioredoxin -> H2O + L-Methionine + Oxidized thioredoxin  (cytosol)
   Genes: WP_028462171.1 or WP_028462496.1 or (WP_028460838.1 and WP_028461656.1) or (WP_028460838.1 and WP_028462171.1) or (WP_028461656.1 and WP_028462048.1) or (WP_028462048.1 and WP_028462171.1)

10. METS (METS_1), EC 2.1.1.13
   5-Methyltetrahydrofolate + L-Homocysteine -> L-Methionine + 5,6,7,8-Tetrahydrofolate  (cytosol)
   Genes: WP_028460457.1 or WP_028461229.1

11. Homoserine O trans acetylase (HSERTA), EC 2.3.1.31
   Acetyl-CoA + L-Homoserine <-> Coenzyme A + O Acetyl L homoserine  (cytosol)
   Genes: WP_028460828.1 and WP_036572607.1

12. O acetylhomoserine  thiol  lyase (AHSERL2), EC 2.5.1.49
   Hydrogen sulfide + O Acetyl L homoserine -> Acetate + H+ + L-Homocysteine  (cytosol)
   Genes: WP_028460964.1